Organism: Musa acuminata
Source: MapMan bin assignment (PLAZA 5.0)

Genes assigned to this bin (2):
- Ma02_g19360
- Ma04_g08810

MapMan bin: Phytohormone action > ethylene > perception and signal transduction > receptor regulatory factor (RTE/RTH)
Identifier: 11.5.2.2
Parent bin: Phytohormone action > ethylene > perception and signal transduction
